MapMan bin: RNA processing > RNA homeostasis > NMD Nonsense-Mediated Decay > eRF1-eRF3 aberrant mRNA detection complex
Species: Spirodela polyrhiza
Database: MapMan bin assignment (MapMan store resource 545)
Identifier: 16.4.6.1
Parent bin: RNA processing > RNA homeostasis > NMD Nonsense-Mediated Decay
Child terms with annotated genes: RNA processing > RNA homeostasis > NMD Nonsense-Mediated Decay > eRF1-eRF3 aberrant mRNA detection complex > component eRF1 (1); RNA processing > RNA homeostasis > NMD Nonsense-Mediated Decay > eRF1-eRF3 aberrant mRNA detection complex > GTPase component eRF3 (1)

RNA processing > RNA homeostasis > NMD Nonsense-Mediated Decay > eRF1-eRF3 aberrant mRNA detection complex > component eRF1 (1):
spipo1g0126400

RNA processing > RNA homeostasis > NMD Nonsense-Mediated Decay > eRF1-eRF3 aberrant mRNA detection complex > GTPase component eRF3 (1):
- spipo27g0019900
